Organism: Streptomyces actuosus. Proteins placed by automatic annotation (unreviewed entries).

Member: phenylacetate--CoA ligase (EC 6.2.1.30). Genes: paaF (DMT42_03115, A0A2U9NWB5)
  2-phenylacetate + ATP + CoA = phenylacetyl-CoA + AMP + diphosphate [RHEA:20956]

Pathway: phenylacetate degradation (aromatic compound metabolism) in Streptomyces actuosus.
